Glutamate metabolism in Pasteurella bettyae CCUG 2042
Subsystem of EMBL GEMs Pasteurella bettyae CCUG 2042, a genome-scale metabolic model of Pasteurella bettyae CCUG 2042. It holds 5 reactions and 4 genes.
The model file names no subsystems; reactions are grouped by the subsystem or pathway that their identifiers have in BiGG, VMH, KEGG or MetaCyc, so a group may be only a fragment of its pathway.

reaction | equation | compartment | EC | gene rule | PMID
GLUNpp: Glutaminase | L-Glutamine + H2O => L-Glutamate + Ammonium | periplasm | 6.3.5.5 | WP_040596196.1 | -
GLNS: Glutamine synthetase | ATP + L-Glutamate + Ammonium => ADP + L-Glutamine + H+ + Phosphate | cytosol | 6.3.1.2 | WP_005761274.1 | -
GLUN: Glutaminase | L-Glutamine + H2O => L-Glutamate + Ammonium | cytosol | 6.3.5.5 | WP_005761103.1 or WP_040596196.1 | -
GLUDxi: Glutamate dehydrogenase  NAD | L-Glutamate + H2O + NAD+ => 2-Oxoglutarate + H+ + NADH + Ammonium | cytosol | 1.4.1.4 | WP_005761260.1 | -
GLUDy: Glutamate dehydrogenase (NADP) | L-Glutamate + H2O + NADP+ <=> 2-Oxoglutarate + H+ + NADPH + Ammonium | cytosol | 1.4.1.4 | WP_005761260.1 | -

Genes: WP_005761274.1, WP_005761260.1, WP_005761103.1, WP_040596196.1